Carotenoid biosynthesis in Burkholderia glumae (strain BGR1)
Subsystem of Path2Models BMID000000141058, a genome-scale metabolic model of Burkholderia glumae (strain BGR1). It holds 4 reactions and 6 genes.
The model assigns no subsystems; reactions are grouped by the KEGG pathway of their KEGG reaction, so a group may be only a fragment of its pathway. Arrows are two-way because the pipeline did not curate directions.

- 2 Geranylgeranyl diphosphate <=> diphosphate(3-) + (1R,2R,3R)-prephytoene diphosphate in the intracellular. Geranylgeranyl-diphosphate:geranylgeranyl-diphosphate geranylgeranyltransferase (EC 2.5.1.32, 2.5.1.99), encoded by bglu_1g13400 or bglu_2g22730. KEGG R02065.
- diphosphate(3-) + 15-cis-phytoene <=> (1R,2R,3R)-prephytoene diphosphate in the intracellular. prephytoene diphosphate:geranylgeranyl-diphosphate geranylgeranyltransferase (EC 2.5.1.32), encoded by bglu_1g13400 or bglu_2g22730. KEGG R04218.
- diphosphate(3-) + all-trans-phytoene <=> (1R,2R,3R)-prephytoene diphosphate in the intracellular. prephytoene diphosphate:geranylgeranyl-diphosphate geranylgeranyltransferase (EC 2.5.1.32, 2.5.1.99), encoded by bglu_1g13400 or bglu_2g22730 or MetaCyc_GJI5_5655_MONOMER or MetaCyc_GJI5_5776_MONOMER or MetaCyc_GJI5_1373_MONOMER. KEGG R07270.
- 2 Farnesyl diphosphate <=> diphosphate(3-) + presqualene diphosphate in the intracellular. farnesyl-diphosphate:farnesyl-diphosphate farnesyltransferase (EC 2.5.1.-, 2.5.1.103, 2.5.1.21, 2.5.1.96), encoded by bglu_2g21520 or MetaCyc_GJI5_5655_MONOMER or MetaCyc_GJI5_5776_MONOMER. KEGG R00702.